KBase model GCF_001889105.1: Benzoate degradation
Organism: Sinorhizobium americanum
5 reactions and 7 genes.
The model file names no subsystems; reactions are grouped by the subsystem or pathway that their identifiers have in BiGG, VMH, KEGG or MetaCyc, so a group may be only a fragment of its pathway.

- NADP + (S)-3-Hydroxybutyryl-CoA ⇌ NADPH + H+ + Acetoacetyl-CoA in the cytosol. (S)-3-Hydroxybutanoyl-CoA:NADP+ oxidoreductase (EC 1.1.1.157), encoded by SAMCFNEI73_RS14480.
- O2 + Protocatechuate → 2 H+ + 3-Carboxy-cis,cis-muconate in the cytosol. Protocatechuate:oxygen 3,4-oxidoreductase (decyclizing) (EC 1.13.11.3), encoded by SAMCFNEI73_RS24160 or SAMCFNEI73_RS24155.
- 4-Carboxymuconolactone ⇌ H+ + 3-Carboxy-cis,cis-muconate in the cytosol. 2-Carboxy-2,5-dihydro-5-oxofuran-2-acetate lyase (decyclizing) (EC 5.5.1.2), encoded by SAMCFNEI73_RS24165.
- H+ + 4-Carboxymuconolactone → CO2 + 3-oxoadipate-enol-lactone in the cytosol. 4-Carboxymuconolactone carboxy-lyase (EC 4.1.1.44), encoded by SAMCFNEI73_RS24150.
- H2O + 3-oxoadipate-enol-lactone → H+ + 3-Oxoadipate in the cytosol. 4-Carboxymethylbut-3-en-4-olide enol-lactonohydrolase (EC 3.1.1.24), encoded by SAMCFNEI73_RS24145 and SAMCFNEI73_RS27070.

Genes: SAMCFNEI73_RS14480, SAMCFNEI73_RS24160, SAMCFNEI73_RS24155, SAMCFNEI73_RS24150, SAMCFNEI73_RS24165, SAMCFNEI73_RS24145, SAMCFNEI73_RS27070